Glutathione metabolism - Hirundo rustica (Barn swallow)
KEGG pathway hrt00480
Organism: Hirundo rustica (Barn swallow) (Eukaryotes > Animals > Birds > Passeriformes)
Genes are placed on KEGG's reference pathway by orthology. The organism may not use every step.
Class: Metabolism > Metabolism of other amino acids

Glutathione biosynthesis, glutamate => glutathione (module M00118, complete in this genome)
1) L-Glutamate => gamma-L-Glutamyl-L-cysteine. ATP + L-Glutamate + L-Cysteine <=> ADP + Orthophosphate + gamma-L-Glutamyl-L-cysteine (R00894, EC 6.3.2.2). Catalysed by glutamate---cysteine ligase catalytic subunit: GCLC (120750393); glutamate---cysteine ligase regulatory subunit: GCLM (120756280).
2) gamma-L-Glutamyl-L-cysteine => Glutathione. ATP + gamma-L-Glutamyl-L-cysteine + Glycine <=> ADP + Orthophosphate + Glutathione (R00497, EC 6.3.2.3). Catalysed by glutathione synthase: GSS (120760242).

Further reactions
gamma-L-Glutamyl-L-cysteine => L-Cysteine + 5-Oxoproline. gamma-L-Glutamyl-L-cysteine <=> 5-Oxoproline + L-Cysteine (R02743, EC 4.3.2.9). Catalysed by gamma-glutamylcyclotransferase: GGCT (120753872).
NADPH + Glutathione disulfide => NADP+ + Glutathione. 2 Glutathione + NADP+ <=> Glutathione disulfide + NADPH + H+ (R00115, EC 1.8.1.7). Catalysed by glutathione reductase (NADPH): GSR (120752839).
Glutathione => Glutathione disulfide. Hydrogen peroxide + 2 Glutathione <=> Glutathione disulfide + 2 H2O (R00274, EC 1.11.1.9). Catalysed by glutathione peroxidase: GPX2 (120753792), GPX7 (120756510), GPX1 (120758076), GPX3 (120759106), GPX8 (120765680).
Glutathione => Cys-Gly + L-Glutamate. Glutathione + H2O <=> Cys-Gly + L-Glutamate (R00494, EC 3.4.19.13). Catalysed by gamma-glutamyltranspeptidase / glutathione hydrolase: GGT7 (120760210); gamma-glutamyltranspeptidase / glutathione hydrolase / leukotriene-C4 hydrolase: GGT1 (120760632), GGT5 (120760694).
Cys-Gly => Glycine + L-Cysteine. Cys-Gly + H2O <=> L-Cysteine + Glycine (R00899, EC 3.4.11.1, 3.4.11.2). Catalysed by aminopeptidase N: ANPEP (120758959); cytosol aminopeptidase: LAP3 (120753557).
Glutathione + L-Amino acid => (5-L-Glutamyl)-L-amino acid + Cys-Gly. Glutathione + L-Amino acid <=> Cys-Gly + (5-L-Glutamyl)-L-amino acid (R01262, EC 2.3.2.2). Catalysed by gamma-glutamyltranspeptidase / glutathione hydrolase: GGT7; gamma-glutamyltranspeptidase / glutathione hydrolase / leukotriene-C4 hydrolase: GGT1, GGT5.
(5-L-Glutamyl)-L-amino acid <=> 5-Oxoproline + L-Amino acid (R03749, EC 4.3.2.9). Catalysed by gamma-glutamylcyclotransferase: GGCT.
Glutathione => Glutathione disulfide. Insulin + 2 Glutathione <=> Reduced insulin + Glutathione disulfide (R02824, EC 1.8.4.2). Catalysed by protein-disulfide reductase (glutathione): TXNDC12 (120756266).
Glutathione => Glutathione disulfide. Lipid hydroperoxide + 2 Glutathione <=> Lipid + Glutathione disulfide + 2 H2O (R03167, EC 1.11.1.12). Catalysed by phospholipid-hydroperoxide glutathione peroxidase: GPX4 (120763542).
RX + Glutathione => R-S-Glutathione. RX + Glutathione <=> Halide + R-S-Glutathione (R03522, EC 2.5.1.18). Catalysed by glutathione S-transferase: 120749763, 120749913, 120749914, 120749915, 120750046, 120750186, MGST1 (120751780), MGST2 (120753328), 120756126, MGST3 (120756291), 120760619, GSTT2B (120760620), 120762779, 120762843; prostaglandin-H2 D-isomerase / glutathione transferase: HPGDS (120752995); glutathione S-transferase kappa 1: GSTK1 (120749646); glutathione transferase: LANCL1 (120755047).
R-S-Glutathione => R-S-Cysteinylglycine + L-Glutamate. R-S-Glutathione + H2O <=> R-S-Cysteinylglycine + L-Glutamate (R03916, EC 2.3.2.2). Catalysed by gamma-glutamyltranspeptidase / glutathione hydrolase: GGT7; gamma-glutamyltranspeptidase / glutathione hydrolase / leukotriene-C4 hydrolase: GGT1, GGT5.
R-S-Cysteinylglycine => S-Substituted L-cysteine + Glycine. R-S-Cysteinylglycine + H2O <=> S-Substituted L-cysteine + Glycine (R04951, EC 3.4.11.1, 3.4.11.2). Catalysed by aminopeptidase N: ANPEP; cytosol aminopeptidase: LAP3.
S-Substituted L-cysteine + Acetyl-CoA => S-Substituted N-acetyl-L-cysteine. Acetyl-CoA + S-Substituted L-cysteine <=> CoA + S-Substituted N-acetyl-L-cysteine (R04950, EC 2.3.1.80). Catalysed by N-acetyltransferase 8: NAT8 (120748361).
Glutathione => Glutathione disulfide. Protein dithiol + Glutathione disulfide <=> Protein disulfide + 2 Glutathione (R03915, EC 1.8.4.2). Catalysed by protein-disulfide reductase (glutathione): TXNDC12.
Glutathione <=> Cys-Gly + 5-Oxoproline (R11861, EC 4.3.2.7). Catalysed by glutathione-specific gamma-glutamylcyclotransferase: CHAC2 (120749857), CHAC1 (120754780).
Glutathione => Glutathione disulfide. 2 Glutathione + ROOH <=> Glutathione disulfide + H2O + ROH (R12578, EC 1.11.1.27). Catalysed by peroxiredoxin 6: PRDX6 (120756800).
Spermidine => Spermine. S-Adenosylmethioninamine + Spermidine <=> 5'-Methylthioadenosine + Spermine (R02869, EC 2.5.1.22). Catalysed by spermine synthase: SMS (120748767).
Tryparedoxin => Tryparedoxin disulfide. 2'-Deoxyribonucleoside diphosphate + Tryparedoxin disulfide + H2O <=> Ribonucleoside diphosphate + Tryparedoxin (R08363, EC 1.17.4.1). Catalysed by ribonucleoside-diphosphate reductase subunit M1: RRM1 (120747859); ribonucleoside-diphosphate reductase subunit M2: RRM2 (120750270), RRM2B (120756553).
Trypanothione => Trypanothione disulfide. 2'-Deoxyribonucleoside diphosphate + Trypanothione disulfide + H2O <=> Ribonucleoside diphosphate + Trypanothione (R08364, EC 1.17.4.1). Catalysed by ribonucleoside-diphosphate reductase subunit M1: RRM1; ribonucleoside-diphosphate reductase subunit M2: RRM2, RRM2B.
NADP+ => NADPH. Isocitrate + NADP+ <=> 2-Oxoglutarate + CO2 + NADPH + H+ (R00267, EC 1.1.1.42). Catalysed by isocitrate dehydrogenase: IDH1 (120755021), IDH2 (120758579).
NADP+ => NADPH. 6-Phospho-D-gluconate + NADP+ <=> D-Ribulose 5-phosphate + CO2 + NADPH + H+ (R01528, EC 1.1.1.44). Catalysed by 6-phosphogluconate dehydrogenase: PGD (120762300).
L-Ornithine => Putrescine. L-Ornithine <=> Putrescine + CO2 (R00670, EC 4.1.1.17). Catalysed by ornithine decarboxylase: ODC1 (120750526).
Putrescine => Spermidine. S-Adenosylmethioninamine + Putrescine <=> 5'-Methylthioadenosine + Spermidine (R01920, EC 2.5.1.16). Catalysed by spermidine synthase: SRM (120762245).
Cadaverine => Aminopropylcadaverine. S-Adenosylmethioninamine + Cadaverine <=> 5'-Methylthioadenosine + Aminopropylcadaverine (R08359, EC 2.5.1.16). Catalysed by spermidine synthase: SRM.

Modules complete in this genome
Glutathione biosynthesis, glutamate => glutathione (M00118)
